Organism: Eutrema salsugineum
Source: PlantRegMap
Method: promoter motif matches that lie in conserved elements or pass the FunTFBS conservation filter

Targets with a functional binding site (FunTFBS) (17):
Thhalv10000941m.g, Thhalv10001784m.g, Thhalv10003110m.g, Thhalv10003154m.g, Thhalv10003294m.g, Thhalv10003461m.g, Thhalv10007802m.g, Thhalv10008670m.g, Thhalv10008998m.g, Thhalv10009986m.g, Thhalv10010633m.g, Thhalv10015931m.g, Thhalv10016421m.g, Thhalv10020041m.g, Thhalv10021165m.g, Thhalv10022960m.g, Thhalv10024681m.g

Targets with a motif in a conserved element (74):
Thhalv10025665m.g, Thhalv10013468m.g, Thhalv10001767m.g, Thhalv10007361m.g, Thhalv10005056m.g, Thhalv10005732m.g, Thhalv10010986m.g, Thhalv10027947m.g, Thhalv10007312m.g, Thhalv10023719m.g, Thhalv10027332m.g, Thhalv10016087m.g, Thhalv10007292m.g, Thhalv10001768m.g, Thhalv10003608m.g, Thhalv10015716m.g, Thhalv10015988m.g, Thhalv10020821m.g, Thhalv10003709m.g, Thhalv10025996m.g, Thhalv10022656m.g, Thhalv10016848m.g, Thhalv10024415m.g, Thhalv10019849m.g, Thhalv10008315m.g,
Thhalv10000221m.g, Thhalv10018059m.g, Thhalv10010717m.g, Thhalv10016816m.g, Thhalv10012553m.g, Thhalv10011801m.g, Thhalv10000942m.g, Thhalv10026710m.g, Thhalv10008641m.g, Thhalv10018391m.g, Thhalv10004460m.g, Thhalv10025862m.g, Thhalv10011666m.g, Thhalv10000832m.g, Thhalv10019547m.g, Thhalv10027644m.g, Thhalv10005370m.g, Thhalv10016102m.g, Thhalv10019657m.g, Thhalv10029474m.g, Thhalv10005833m.g, Thhalv10014897m.g, Thhalv10016268m.g, Thhalv10022886m.g, Thhalv10018639m.g,
Thhalv10004826m.g, Thhalv10014187m.g, Thhalv10018499m.g, Thhalv10028243m.g, Thhalv10003648m.g, Thhalv10029378m.g, Thhalv10020230m.g, Thhalv10006505m.g, Thhalv10015465m.g, Thhalv10009476m.g, Thhalv10026163m.g, Thhalv10007861m.g, Thhalv10012856m.g, Thhalv10028541m.g, Thhalv10006282m.g, Thhalv10019630m.g, Thhalv10025541m.g, Thhalv10020568m.g, Thhalv10026366m.g, Thhalv10005054m.g, Thhalv10023988m.g, Thhalv10007985m.g, Thhalv10009529m.g, Thhalv10011279m.g

Regulon: Thhalv10013892m.g targets
